Redox homeostasis > glutathione-based redox regulation > glutathione biosynthesis > gamma-glutamyl:cysteine ligase
Digitaria exilis, MapMan bin assignment (PLAZA 5.0)

Identifier: 10.3.1.1
Parent bin: Redox homeostasis > glutathione-based redox regulation > glutathione biosynthesis

Genes assigned to this bin (2):
- Dexi3A01G0010070
- Dexi3B01G0010240
